Protoporphyrin-IX biosynthesis in Streptomyces corynorhini

Class: Porphyrin-containing compound metabolism. Proteins placed by automatic annotation (unreviewed entries).

Sub-pathway: 5-aminolevulinate from L-glutamyl-tRNA(Glu)
Step 1 of 2: glutamyl-tRNA reductase (EC 1.2.1.70). Genes: hemA (DVH02_17875, A0A370B4Q9)
  (S)-4-amino-5-oxopentanoate + tRNA(Glu) + NADP(+) = L-glutamyl-tRNA(Glu) + NADPH + H(+) [RHEA:12344]
Step 2 of 2: glutamate-1-semialdehyde 2,1-aminomutase (EC 5.4.3.8). Genes: hemL (DVH02_23540, A0A370B1P9)
  (S)-4-amino-5-oxopentanoate = 5-aminolevulinate [RHEA:14265]

Sub-pathway: coproporphyrinogen-III from 5-aminolevulinate
Step 1 of 4: porphobilinogen synthase (EC 4.2.1.24). Genes: DVH02_17860 (A0A370B9J6)
  2 5-aminolevulinate = porphobilinogen + 2 H2O + H(+) [RHEA:24064]
Step 4 of 4: uroporphyrinogen decarboxylase (EC 4.1.1.37). Genes: hemE (DVH02_31640, A0A370AXS0)
  uroporphyrinogen III + 4 H(+) = coproporphyrinogen III + 4 CO2 [RHEA:19865]
